Phytohormone action > gibberellin > modification and degradation
Digitaria exilis, MapMan bin assignment (PLAZA 5.0)

Identifier: 11.6.3
Parent bin: Phytohormone action > gibberellin
Child terms with annotated genes: Phytohormone action > gibberellin > modification and degradation > gibberellin modification enzyme (ELA) (6); Phytohormone action > gibberellin > modification and degradation > SAM-dependent carboxyl methyltransferase (GAMT) (2); Phytohormone action > gibberellin > modification and degradation > gibberellin-A12 hydration enzyme (GAS2) (4); Phytohormone action > gibberellin > modification and degradation > gibberellin 2-oxidase (Ga2-Ox) (12)

Phytohormone action > gibberellin > modification and degradation > gibberellin modification enzyme (ELA) (6):
- Dexi2A01G0037020
- Dexi3A01G0001080
- Dexi3A01G0001070
- Dexi3B01G0001190
- Dexi3B01G0021250
- Dexi3A01G0020720

Phytohormone action > gibberellin > modification and degradation > SAM-dependent carboxyl methyltransferase (GAMT) (2):
Dexi7A01G0022130, Dexi7B01G0022870

Phytohormone action > gibberellin > modification and degradation > gibberellin-A12 hydration enzyme (GAS2) (4):
Dexi2A01G0012530, Dexi6A01G0021400, Dexi6B01G0020400, Dexi8A01G0008450

Phytohormone action > gibberellin > modification and degradation > gibberellin 2-oxidase (Ga2-Ox) (12):
- Dexi5A01G0027420
- Dexi3A01G0007650
- Dexi5A01G0002270
- Dexi3A01G0019040
- Dexi5B01G0027600
- Dexi5A01G0027410
- Dexi5B01G0002350
- Dexi3A01G0016550
- Dexi3B01G0007590
- Dexi5B01G0027610
- Dexi3B01G0019480
- Dexi3B01G0016870
